MapMan bin: Protein modification > glycosylation > N-linked glycosylation > oligosaccharyl transferase (OST) complex > component OST3/6
Species: Chenopodium quinoa
Database: MapMan bin assignment (MapMan store resource 546)
Identifier: 18.1.1.5.3
Parent bin: Protein modification > glycosylation > N-linked glycosylation > oligosaccharyl transferase (OST) complex

Genes assigned to this bin (2):
- aur62012654-ra
- aur62021999-ra
